Organism: Miscanthus sinensis
Source: MapMan bin assignment (PLAZA 5.0)

Genes assigned to this bin (2):
- Misin01G018400
- Misin02G003600

MapMan bin: RNA processing > organelle machinery > RNA modification > C-to-U RNA editing > PPR-type RNA editing factor activities > RNA editing factor (CRR22)
Identifier: 16.11.3.3.4.45
Parent bin: RNA processing > organelle machinery > RNA modification > C-to-U RNA editing > PPR-type RNA editing factor activities
